Organism: Bombella intestini. Proteins placed by automatic annotation (unreviewed entries).

Sub-pathway: dimethylallyl diphosphate from (2E)-4-hydroxy-3-methylbutenyl diphosphate
Step 1 of 1: 4-hydroxy-3-methylbut-2-enyl diphosphate reductase (EC 1.17.7.4). Genes: ispH (AL01_02975, A0A1S8GSU5)
  isopentenyl diphosphate + 2 oxidized [2Fe-2S]-[ferredoxin] + H2O = (2E)-4-hydroxy-3-methylbut-2-enyl diphosphate + 2 reduced [2Fe-2S]-[ferredoxin] + 2 H(+) [RHEA:24488]
  dimethylallyl diphosphate + 2 oxidized [2Fe-2S]-[ferredoxin] + H2O = (2E)-4-hydroxy-3-methylbut-2-enyl diphosphate + 2 reduced [2Fe-2S]-[ferredoxin] + 2 H(+) [RHEA:24825]

Pathway: dimethylallyl diphosphate biosynthesis (isoprenoid biosynthesis) in Bombella intestini.
